Malonyl-CoA biosynthesis in Allacma fusca

Class: Lipid metabolism. Proteins placed by automatic annotation (unreviewed entries).

Sub-pathway: malonyl-CoA from acetyl-CoA
Step 1 of 1: biotin carboxylase (EC 6.3.4.14); acetyl-CoA carboxylase (EC 6.4.1.2). Genes: AFUS01_LOCUS4550 (A0A8J2NUC7)
  N(6)-biotinyl-L-lysyl-[protein] + hydrogencarbonate + ATP = N(6)-carboxybiotinyl-L-lysyl-[protein] + ADP + phosphate + H(+) [RHEA:13501]
  hydrogencarbonate + acetyl-CoA + ATP = malonyl-CoA + ADP + phosphate + H(+) [RHEA:11308]
